NAD Metabolism in Pasteurella bettyae CCUG 2042
Subsystem of EMBL GEMs Pasteurella bettyae CCUG 2042, a genome-scale metabolic model of Pasteurella bettyae CCUG 2042. It holds 3 reactions and 1 gene.
The model file names no subsystems; reactions are grouped by the subsystem or pathway that their identifiers have in BiGG, VMH, KEGG or MetaCyc, so a group may be only a fragment of its pathway.

1. Nicotinamide ribonucleotide phosphohydrolase (NMNHYD), EC 3.1.3.5
   H2O + NMN -> Phosphate + N Ribosylnicotinamide C11H15N2O5  (cytosol)
   Genes: WP_005760988.1

2. Nicotinate D-ribonucleotide synthase (ATP) (NICRNS), EC 2.7.1.173
   ATP + Nicotinate D-ribonucleoside -> ADP + H+ + Nicotinate D-ribonucleotide  (cytosol)
   Genes: WP_005760988.1

3. 5'-nucleotidase (NT5C), EC 3.1.3.5
   H2O + Nicotinate D-ribonucleotide -> Phosphate + Nicotinate D-ribonucleoside  (cytosol)